RNA biosynthesis > transcriptional regulation > transcription factor (NAC)
Tarenaya hassleriana, MapMan bin assignment (PLAZA 5.0)

Identifier: 15.5.17
Parent bin: RNA biosynthesis > transcriptional regulation

Genes assigned to this bin (129):
- THA.LOC104825642
- THA.LOC104811874
- THA.LOC104813394
- THA.LOC104813740
- THA.LOC104804463
- THA.LOC104820528
- THA.LOC104827746
- THA.LOC104802856
- THA.LOC104802103
- THA.LOC104803066
- THA.LOC104825166
- THA.LOC104820573
- THA.LOC104814519
- THA.LOC104815720
- THA.LOC104800043
- THA.LOC104805658
- THA.LOC104801961
- THA.LOC104818454
- THA.LOC104800209
- THA.LOC104822421
- THA.LOC104819183
- THA.LOC104823198
- THA.LOC104820742
- THA.LOC104820075
- THA.LOC104809817
- THA.LOC104801340
- THA.LOC104816153
- THA.LOC104818320
- THA.LOC104809743
- THA.LOC104819350
- THA.LOC104801776
- THA.LOC104813384
- THA.LOC104821963
- THA.LOC104800112
- THA.LOC104816443
- THA.LOC104800326
- THA.LOC104820395
- THA.LOC104816992
- THA.LOC104801756
- THA.LOC104803316
- THA.LOC104803078
- THA.LOC104823497
- THA.LOC104798991
- THA.LOC104817405
- THA.LOC104799552
- THA.LOC104813091
- THA.LOC104825912
- THA.LOC104806775
- THA.LOC104799556
- THA.LOC104819339
- THA.LOC104811303
- THA.LOC104822120
- THA.LOC104814782
- THA.LOC104805477
- THA.LOC104819413
- THA.LOC104803591
- THA.LOC104806829
- THA.LOC104815546
- THA.LOC104813156
- THA.LOC104805793
- THA.LOC104818452
- THA.LOC104821821
- THA.LOC104805316
- THA.LOC104809564
- THA.LOC104806002
- THA.LOC104820864
- THA.LOC104815607
- THA.LOC104822754
- THA.LOC104823109
- THA.LOC104825913
- THA.LOC104817742
- THA.LOC104802857
- THA.LOC104821092
- THA.LOC104816444
- THA.LOC104821180
- THA.LOC104805127
- THA.LOC104804048
- THA.LOC104814586
- THA.LOC104811304
- THA.LOC104809290
- THA.LOC104818129
- THA.LOC104806464
- THA.LOC104812746
- THA.LOC104823200
- THA.LOC104821411
- THA.LOC104810488
- THA.LOC104820152
- THA.LOC104827640
- THA.LOC104823911
- THA.LOC104813061
- THA.LOC104810489
- THA.LOC104804309
- THA.LOC104808156
- THA.LOC104806001
- THA.LOC104803880
- THA.LOC104822915
- THA.LOC104811565
- THA.LOC104802913
- THA.LOC104815320
- THA.LOC104807381
- THA.LOC104815470
- THA.LOC104815711
- THA.LOC104803380
- THA.LOC104813076
- THA.LOC104819762
- THA.LOC104820743
- THA.LOC104827260
- THA.LOC104801341
- THA.LOC104800206
- THA.LOC104818059
- THA.LOC104812002
- THA.LOC104826439
- THA.LOC104807387
- THA.LOC104809182
- THA.LOC104804049
- THA.LOC104816984
- THA.LOC104809454
- THA.LOC104827261
- THA.LOC104806103
- THA.LOC104801492
- THA.LOC104807486
- THA.LOC104810567
- THA.LOC104812398
- THA.LOC104799916
- THA.LOC104803997
- THA.LOC104817397
- THA.LOC104823551
- THA.LOC104803935
- THA.LOC104825480
